Organism: Mycolicibacterium anyangense. Proteins placed by automatic annotation (unreviewed entries).

Other members. Genes: pafA (MANY_17160, A0A6N4W5S5), dop (MANY_17220, A0A6N4W6P2), prcB (MANY_17200, A0A6N4W7Q4), pup (MANY_17210, A0A6N4W8F3), prcA (MANY_17190, A0A6N4W8J1)

Pathway: proteasomal Pup-dependent pathway (protein degradation) in Mycolicibacterium anyangense.
